One subsystem of EMBL GEMs Amycolatopsis halophila YIM 93223, a genome-scale metabolic model of Amycolatopsis halophila YIM 93223: 3 reactions and 6 genes.
The model file names no subsystems; reactions are grouped by the subsystem or pathway that their identifiers have in BiGG, VMH, KEGG or MetaCyc, so a group may be only a fragment of its pathway.

1. Alcohol dehydrogenase  glycerol  NADP, EC 1.1.1.72
   D-Glyceraldehyde + H+ + NADPH => Glycerol + NADP+  (cytosol)
   Genes: WP_034271158.1

2. Dihydroxyacetone kinase, EC 2.7.1.29
   ATP + Dihydroxyacetone => ADP + Dihydroxyacetone phosphate + H+  (cytosol)
   Genes: WP_034273921.1 or WP_084037145.1

3. D-Glyceraldehyde dehydrogenase, EC 1.2.1.3
   D-Glyceraldehyde + H2O + NAD+ => (R)-Glycerate + 2 H+ + NADH  (cytosol)
   Genes: WP_034274132.1 or WP_034274492.1 or WP_034277076.1

Genes: WP_034271158.1, WP_034273921.1, WP_084037145.1, WP_034274132.1, WP_034274492.1, WP_034277076.1

Subsystem: Glycerolipid metabolism